Organism: Aspergillus rambellii. Proteins placed by automatic annotation (unreviewed entries).

Sub-pathway: L-valine from pyruvate
Step 1 of 4: acetolactate synthase (EC 2.2.1.6). Genes: ARAM_001763 (A0A0F8U9A0)
  2 pyruvate + H(+) = (2S)-2-acetolactate + CO2 [RHEA:25249]
Step 2 of 4: ketol-acid reductoisomerase (NADP(+)) (EC 1.1.1.86); ketol-acid reductoisomerase [NAD(P)(+)] (EC 1.1.1.383). Genes: ARAM_000078 (A0A0F8UUE1)
  (2R)-2,3-dihydroxy-3-methylbutanoate + NADP(+) = (2S)-2-acetolactate + NADPH + H(+) [RHEA:22068]
  (2R,3R)-2,3-dihydroxy-3-methylpentanoate + NADP(+) = (S)-2-ethyl-2-hydroxy-3-oxobutanoate + NADPH + H(+) [RHEA:13493]
Step 3 of 4: dihydroxy-acid dehydratase (EC 4.2.1.9). Genes: ARAM_005589 (A0A0F8U9H1)
  (2R)-2,3-dihydroxy-3-methylbutanoate = 3-methyl-2-oxobutanoate + H2O [RHEA:24809]
  (2R,3R)-2,3-dihydroxy-3-methylpentanoate = (S)-3-methyl-2-oxopentanoate + H2O [RHEA:27694]
Step 3 of 4: dihydroxy-acid dehydratase (EC 4.2.1.9). Genes: ARAM_003262 (A0A0F8V647)
  (2R,3R)-2,3-dihydroxy-3-methylpentanoate = (S)-3-methyl-2-oxopentanoate + H2O [RHEA:27694]
  (2R)-2,3-dihydroxy-3-methylbutanoate = 3-methyl-2-oxobutanoate + H2O [RHEA:24809]

Not placed at a step:
Other members. Genes: ARAM_004061 (A0A0F8UKE2)

Pathway: L-valine biosynthesis (amino-acid biosynthesis) in Aspergillus rambellii.
